L-cysteine biosynthesis in Amphibacillus marinus

Class: Amino-acid biosynthesis. Proteins placed by automatic annotation (unreviewed entries).

Sub-pathway: L-cysteine from L-serine
Step 1 of 2: serine O-acetyltransferase (EC 2.3.1.30). Genes: SAMN04488134_112112 (A0A1H8SEG4)
  L-serine + acetyl-CoA = O-acetyl-L-serine + CoA [RHEA:24560]
Step 2 of 2: cysteine synthase (EC 2.5.1.47). Genes: SAMN04488134_1179 (A0A1H8TJJ7)
  O-acetyl-L-serine + hydrogen sulfide = L-cysteine + acetate [RHEA:14829]
